L-arginine degradation via AST pathway in Paraburkholderia sprentiae WSM5005

Class: Amino-acid degradation. Proteins placed by automatic annotation (unreviewed entries).

Sub-pathway: L-glutamate and succinate from L-arginine
Step 2 of 5: N-succinylarginine dihydrolase (EC 3.5.3.23). Genes: astB (BJG93_07105, A0A1I9YKX9)
  N(2)-succinyl-L-arginine + 2 H2O + 2 H(+) = N(2)-succinyl-L-ornithine + 2 NH4(+) + CO2 [RHEA:19533]
Step 4 of 5: succinylglutamate-semialdehyde dehydrogenase (EC 1.2.1.71). Genes: astD (BJG93_07110, A0A1I9YKY0)
  N-succinyl-L-glutamate 5-semialdehyde + NAD(+) + H2O = N-succinyl-L-glutamate + NADH + 2 H(+) [RHEA:10812]
Step 5 of 5: succinylglutamate desuccinylase (EC 3.5.1.96). Genes: astE (BJG93_07100, A0A1I9YFU5)
  N-succinyl-L-glutamate + H2O = L-glutamate + succinate [RHEA:15169]
